Organism: Ostreococcus lucimarinus
Source: MapMan bin assignment (Mercator4 X4, Ensembl Plants 39)

Genes assigned to this bin (1):
- OSTLU_40224 (predicted protein)

MapMan bin: Lipid metabolism > lipid degradation > fatty acid degradation > alternative beta-oxidation > monofunctionial hydroxyacyl-CoA dehydrogenase
Identifier: 5.7.3.3.2
Parent bin: Lipid metabolism > lipid degradation > fatty acid degradation > alternative beta-oxidation
